# Carbapenem biosynthesis - Paraburkholderia kururiensis
KEGG pathway phun00332
Organism: Paraburkholderia kururiensis (Prokaryotes > Bacteria > Betaproteobacteria > Paraburkholderia)
Genes are placed on KEGG's reference pathway by orthology. The organism may not use every step.
Only part of this genome's gene assignments is listed here.
Class: Metabolism > Biosynthesis of other secondary metabolites

Carbapenems are broad-spectrum beta-lactam antibiotics, which are often considered as the antibiotics of last resort. A naturally occurring carbapenem, thienamycin, was first discovered in Streptomyces cattleya. This diagram shows how a simple carbapenem, carbapenem-3-carboxylate, is synthesized from malonyl-CoA and pyrroline-5-carboxylate. For structurally complex carbapenems, such as thienamycin, olivanic acid, epi-thienamycin and carbapenems of the OA-6129 group, uncertainty remains about the mechanism and timing for the inversion of the C-5 carbapenam bridgehead, the desaturation of the C-2/C-3 bond and the attachment of the C-2 and C-6 side chains.

Reactions:
  L-Glutamate => L-Glutamyl 5-phosphate. ATP + L-Glutamate <=> ADP + L-Glutamyl 5-phosphate (R00239, EC 2.7.2.11). Catalysed by glutamate 5-kinase: proB (U0042_16825).
